MapMan bin: Polyamine metabolism > putrescine biosynthesis > cytosolic pathway
Species: Selaginella moellendorffii
Database: MapMan bin assignment (PLAZA 5.0)
Identifier: 8.1.2
Parent bin: Polyamine metabolism > putrescine biosynthesis
Child terms with annotated genes: Polyamine metabolism > putrescine biosynthesis > cytosolic pathway > ornithine decarboxylase (1)

Polyamine metabolism > putrescine biosynthesis > cytosolic pathway > ornithine decarboxylase (1):
SMO171G0020
